Lactobacillus acetotolerans LA749

Carbohydrate-active enzymes of this genome, by CAZy family (locus or protein name [GenBank protein]).
Taxonomy ID: 1600
Lineage: cellular organisms; Bacteria; Bacillati; Bacillota; Bacilli; Lactobacillales; Lactobacillaceae; Lactobacillus
Glycoside Hydrolases (GH) in 21 proteins; GlycosylTransferases (GT) in 23 proteins; Carbohydrate Esterases (CE) in 1 proteins; Carbohydrate-Binding Modules (CBM) in 3 proteins

GH1
  LA749_06810 [QFG51708.1]
  LA749_01405 [QFG50763.1]
  LA749_04960 [QFG51377.1]
  LA749_06705 [QFG51692.1]
  LA749_01565 [QFG50788.1]
GH8
  LA749_06490 [QFG51655.1]
GH13
  LA749_04050 [QFG51210.1]
  LA749_01740 [QFG50820.1]
  LA749_07710 [QFG51867.1]
  LA749_00290 (TreC) [QFG50561.1]
GH25
  LA749_06210 [QFG51608.1]
GH31
  LA749_06025 [QFG51574.1]
GH31+CBM32
  LA749_00810 [QFG50650.1]
GH32
  LA749_07610 [QFG51850.1]
GH38
  LA749_01270 [QFG50737.1]
GH65
  LA749_07700 [QFG51865.1]
GH73
  LA749_06585 [QFG51673.1]
  LA749_00975 [QFG50682.1]
GH170
  LA749_01540 [QFG50783.1]
  LA749_06795 [QFG51706.1]
GT2
  LA749_00160 [QFG50536.1]
  LA749_00145 [QFG50533.1]
  LA749_00135 [QFG50531.1]
  LA749_06485 [QFG52004.1]
  LA749_00720 [QFG50632.1]
  LA749_05770 [QFG51523.1]
GT4
  LA749_00130 [QFG50530.1]
  LA749_02680 [QFG50965.1]
  LA749_06630 [QFG51681.1]
  LA749_02685 [QFG50966.1]
GT8
  LA749_04030 [QFG51206.1]
  LA749_00420 [QFG50578.1]
  LA749_00415 [QFG50577.1]
GT26
  LA749_06635 [QFG51682.1]
GT28
  LA749_05200 (MurG) [QFG51423.1]
GT32
  LA749_06600 [QFG51675.1]
  LA749_00150 [QFG50534.1]
GT51
  LA749_02850 [QFG50985.1]
  LA749_04555 [QFG51303.1]
GT119
  LA749_05070 [QFG51397.1]
  LA749_05325 [QFG51448.1]
GT125
  LA749_00155 [QFG50535.1]
GTnc
  LA749_00140 [QFG50532.1]
CE9
  LA749_00815 (NagA) [QFG51963.1]
CBM34+GH13
  LA749_07705 [QFG51866.1]
CBM50
  LA749_04825 [QFG51352.1]